Protein biosynthesis > translation elongation > eEF1 aminoacyl-tRNA binding factor activity > aminoacyl-tRNA binding factor (eEF1A)
Oryza alta, MapMan bin assignment (PLAZA 5.0)

Identifier: 17.5.1.1
Parent bin: Protein biosynthesis > translation elongation > eEF1 aminoacyl-tRNA binding factor activity

Genes assigned to this bin (5):
GWHGAZTO022404, GWHGAZTO000768, GWHGAZTO022407, GWHGAZTO022401, GWHGAZTO000771
